Glycolysis in Gillisella terrae

Class: Carbohydrate degradation. Proteins placed by automatic annotation (unreviewed entries).

Sub-pathway: D-glyceraldehyde 3-phosphate and glycerone phosphate from D-glucose
Step 2 of 4: glucose-6-phosphate isomerase (EC 5.3.1.9). Genes: pgi (E6C51_07365, A0A4S3ZXP5)
  alpha-D-glucose 6-phosphate = beta-D-fructose 6-phosphate [RHEA:11816]
Step 3 of 4: diphosphate--fructose-6-phosphate 1-phosphotransferase (EC 2.7.1.90). Genes: pfp (E6C51_01945, A0A4S4A5V1)
  beta-D-fructose 6-phosphate + diphosphate = beta-D-fructose 1,6-bisphosphate + phosphate + H(+) [RHEA:13613]
Step 4 of 4: fructose-bisphosphate aldolase (EC 4.1.2.13). Genes: E6C51_00110 (A0A4S4A4Y2)
  beta-D-fructose 1,6-bisphosphate = D-glyceraldehyde 3-phosphate + dihydroxyacetone phosphate [RHEA:14729]

Sub-pathway: D-glyceraldehyde 3-phosphate from glycerone phosphate
Step 1 of 1: triose-phosphate isomerase (EC 5.3.1.1). Genes: E6C51_13065 (A0A4S3ZUI5), tpiA (E6C51_03210, A0A4S4A6D8)
  D-glyceraldehyde 3-phosphate = dihydroxyacetone phosphate [RHEA:18585]

Sub-pathway: pyruvate from D-glyceraldehyde 3-phosphate
Step 2 of 5: phosphoglycerate kinase (EC 2.7.2.3). Genes: pgk (E6C51_00115, A0A4S4A502)
  (2R)-3-phosphoglycerate + ATP = (2R)-3-phospho-glyceroyl phosphate + ADP [RHEA:14801]
Step 3 of 5: phosphoglycerate mutase (2,3-diphosphoglycerate-dependent) (EC 5.4.2.11); phosphoglycerate mutase (2,3-diphosphoglycerate-independent) (EC 5.4.2.12). Genes: gpmA (E6C51_13950, A0A4S3ZTM9)
  (2R)-2-phosphoglycerate = (2R)-3-phosphoglycerate [RHEA:15901]
Step 4 of 5: phosphopyruvate hydratase (EC 4.2.1.11). Genes: eno (E6C51_03800, A0A4S4A109)
  (2R)-2-phosphoglycerate = phosphoenolpyruvate + H2O [RHEA:10164]
Step 5 of 5: pyruvate kinase (EC 2.7.1.40). Genes: pyk (E6C51_18660, A0A4S3ZP60)
  pyruvate + ATP = phosphoenolpyruvate + ADP + H(+) [RHEA:18157]
